Organism: Homo sapiens
Evidence: text mining, prediction, high-throughput screens or automatic expansion of pathway diagrams; not curated as such by hand

Text-mined or predicted regulation:
1. SP1 (Transcription factor Sp1) induces transcription of [this gene product] [ExTRI; PMID 23018034]
2. Transcription factors without a cited paper, each regulates transcription of [this gene product]: CTCF, ETS1, FOS, FOXA1, HNF4A, TP53 [PAZAR, DoRothEA confidence D]; EP300 [ENCODE-distal]; RFX1 [ARACNe-GTEx, ReMap, DoRothEA confidence C]; RFX5 [ENCODE-proximal, ReMap, DoRothEA confidence D]

Target: IP6K2
Identifier: Q9UHH9
Protein name: Inositol hexakisphosphate kinase 2